Organism: Rhodobacter viridis. Proteins placed by automatic annotation (unreviewed entries).

Other members. Genes: C8J30_11169 (A0A318TV41)

Pathway: nitrate reduction (assimilation) (nitrogen metabolism) in Rhodobacter viridis.
